S-adenosyl-L-methionine biosynthesis in Rhodovulum bhavnagarense

Class: Amino-acid biosynthesis. Proteins placed by automatic annotation (unreviewed entries).

Sub-pathway: S-adenosyl-L-methionine from L-methionine
Step 1 of 1: methionine adenosyltransferase (EC 2.5.1.6). Genes: metK (EV663_101289, A0A4R2RJH6)
  L-methionine + ATP + H2O = S-adenosyl-L-methionine + phosphate + diphosphate [RHEA:21080]
